One subsystem of EMBL GEMs Pleomorphomonas oryzae DSM 16300, a genome-scale metabolic model of Pleomorphomonas oryzae DSM 16300: 7 reactions and 5 genes.
The model file names no subsystems; reactions are grouped by the subsystem or pathway that their identifiers have in BiGG, VMH, KEGG or MetaCyc, so a group may be only a fragment of its pathway.

1. L-alanine dehydrogenase, EC 1.4.1.1
   L-Alanine + H2O + NAD+ -> H+ + NADH + Ammonium + Pyruvate  (cytosol)
   Genes: WP_026789491.1

2. Citramalate synthase
   Acetyl-CoA + H2O + Pyruvate -> CoA + H+ + Citramalate  (cytosol)
   Genes: WP_026791873.1

3. Citramalate dehydratase
   Citramalate <-> H2O + Citraconate  (cytosol)

4. 3-methylmalate hydratase, EC 4.2.1.35
   H2O + Citraconate <-> D-erythro-3-Methylmalate  (cytosol)

5. 3-methylmalate dehydrogenase, EC 1.1.1
   NAD+ + D-erythro-3-Methylmalate -> H+ + NADH + 2-methyl-3-oxosuccinate  (cytosol)
   Genes: WP_026790633.1

6. 2-methyl-3-oxosuccinate decarboxylation, EC 4.1.1.3
   H+ + 2-methyl-3-oxosuccinate -> 2-Oxobutanoate + CO2  (cytosol)
   Genes: none (spontaneous)

7. Ornithine transacetylase, EC 2.3.1.35
   N2-Acetyl-L-ornithine + L-Glutamate <-> N-Acetyl-L-glutamate + Ornithine  (cytosol)
   Genes: WP_026790547.1 or WP_026791218.1

Genes: WP_026790633.1, WP_026789491.1, WP_026791873.1, WP_026790547.1, WP_026791218.1

Subsystem: Amino Acid Metabolism